Homologous recombination - Streptomyces albireticuli
KEGG pathway salj03440
Organism: Streptomyces albireticuli (Prokaryotes > Bacteria > Actinomycetota > Streptomyces)
Projected from a reference pathway through KEGG orthologs, so not all of it need apply to this organism.
Class: Genetic Information Processing > Replication and repair

Homologous recombination (HR) is essential for the accurate repair of DNA double-strand breaks (DSBs), potentially lethal lesions. HR takes place in the late S-G2 phase of the cell cycle and involves the generation of a single-stranded region of DNA, followed by strand invasion, formation of a Holliday junction, DNA synthesis using the intact strand as a template, branch migration and resolution. It is investigated that RecA/Rad51 family proteins play a central role. The breast cancer susceptibility protein Brca2 and the RecQ helicase BLM (Bloom syndrome mutated) are tumor suppressors that maintain genome integrity, at least in part, through HR.

Genes
ssb (SMD11_1569): single-stranded DNA-binding protein [K03111]
ssb (SMD11_3102): single-stranded DNA-binding protein [K03111]
ssb (SMD11_3414): single-stranded DNA-binding protein [K03111]
ssb (SMD11_4456): single-strand DNA-binding protein [K03111]
recF (SMD11_3443): recombinase RecF [K03629]
recO (SMD11_4634): DNA recombination protein RecO [K03584]
recR (SMD11_3180): recombinase RecR [K06187]
recA (SMD11_1836): recombinase RecA [K03553]
SMD11_5055: DNA polymerase I [K02335; EC 2.7.7.7]
ruvA (SMD11_5515): ATP-dependent DNA helicase RuvA [K03550]
ruvB (SMD11_5516): ATP-dependent DNA helicase RuvB [K03551; EC 5.6.2.4]
ruvC (SMD11_5514): Holliday junction resolvase [K01159; EC 3.1.21.10]
recG (SMD11_1992): ATP-dependent DNA helicase RecG [K03655; EC 5.6.2.4]
recD (SMD11_4418): helicase [K03581; EC 3.1.11.5]
SMD11_4992: DNA polymerase III subunit alpha [K02337; EC 2.7.7.7]
SMD11_3441: DNA polymerase III subunit beta [K02338; EC 2.7.7.7]
SMD11_3182: DNA polymerase III subunit gamma/tau [K02343; EC 2.7.7.7]
SMD11_4574: hypothetical protein [K02340; EC 2.7.7.7]
SMD11_3109: DNA polymerase III subunit delta' [K02341; EC 2.7.7.7]
SMD11_1496: DNA polymerase III subunit epsilon [K02342; EC 2.7.7.7]
SMD11_5166: DNA polymerase III subunit epsilon [K02342; EC 2.7.7.7]
SMD11_5496: DNA polymerase III subunit epsilon [K02342; EC 2.7.7.7]
priA (SMD11_5559): primosome assembly protein PriA [K04066; EC 5.6.2.4]
